Organism: Musa acuminata
Source: MapMan bin assignment (PLAZA 5.0)

Genes assigned to this bin (16):
Ma05_g25810 Ma05_g03100 Ma06_g02960 Ma05_g14880 Ma08_g00690 Ma04_g18220 Ma06_g18120 Ma01_g07700 Ma02_g02230 Ma09_g27600 Ma06_g01100 Ma07_g19150 Ma09_g10480 Ma08_g20210 Ma01_g11800 Ma06_g09530

MapMan bin: Solute transport > carrier-mediated transport > MFS superfamily > anion transporter (Fabaceae-N70)
Identifier: 24.2.2.16
Parent bin: Solute transport > carrier-mediated transport > MFS superfamily
